RNA processing > RNA export > TREX/THO ribonucleoparticle (RNP) trafficking complex > regulatory protein (SDE5)
Glycine max, MapMan bin assignment (MapMan store resource 533)

Identifier: 16.3.2.5
Parent bin: RNA processing > RNA export > TREX/THO ribonucleoparticle (RNP) trafficking complex

Genes assigned to this bin (4):
LOC100791618, LOC100795279, LOC100808122, LOC100818723
